Glycerolipid metabolism - Herbaspirillum huttiense
KEGG pathway hhf00561
Organism: Herbaspirillum huttiense (Prokaryotes > Bacteria > Betaproteobacteria > Herbaspirillum)
Derived from the reference map by orthology, which does not show that the pathway is active here.
Only part of this genome's gene assignments is listed here.
Class: Metabolism > Lipid metabolism

## Reactions
- 1-Acyl-sn-glycerol 3-phosphate => Phosphatidate. Phosphatidate + CoA <=> 1-Acyl-sn-glycerol 3-phosphate + Acyl-CoA (R02241, EC 2.3.1.51). Catalysed by 1-acyl-sn-glycerol-3-phosphate acyltransferase: E2K99_02640, E2K99_03920.
- D-Glucose 1-phosphate => UDP-glucose. UTP + D-Glucose 1-phosphate <=> Diphosphate + UDP-glucose (R00289, EC 2.7.7.9). Catalysed by UTP---glucose-1-phosphate uridylyltransferase: E2K99_10165.
- Glycerol => sn-Glycerol 3-phosphate. ATP + Glycerol <=> ADP + sn-Glycerol 3-phosphate (R00847, EC 2.7.1.30). Catalysed by glycerol kinase: glpK (E2K99_04420), E2K99_13995.
- Acyl phosphate + sn-Glycerol 3-phosphate => 1-Acyl-sn-glycerol 3-phosphate. Acyl phosphate + sn-Glycerol 3-phosphate <=> 1-Acyl-sn-glycerol 3-phosphate + Orthophosphate (R12241, EC 2.3.1.275). Catalysed by acyl phosphate:glycerol-3-phosphate acyltransferase: plsY (E2K99_04125).
- 1,2-Diacyl-sn-glycerol => 1,2-Diacyl-3-alpha-D-glucosyl-sn-glycerol. UDP-glucose + 1,2-Diacyl-sn-glycerol <=> UDP + 1,2-Diacyl-3-alpha-D-glucosyl-sn-glycerol (R10850, EC 2.4.1.337). Catalysed by 1,2-diacylglycerol 3-alpha-glucosyltransferase/glucuronosyltransferase: E2K99_06115.
- Glycerone => Glycerone phosphate. Phosphoenolpyruvate + Glycerone <=> Pyruvate + Glycerone phosphate (R01012, EC 2.7.1.121). Catalysed by phosphoenolpyruvate---glycerone phosphotransferase subunit DhaL: dhaL (E2K99_05185).
- D-Glyceraldehyde <=> D-Glycerate. D-Glyceraldehyde + NAD+ + H2O <=> D-Glycerate + NADH + H+ (R01752, EC 1.2.1.3). Catalysed by aldehyde dehydrogenase (NAD+): E2K99_04750, E2K99_05460, E2K99_11820.
- D-Glycerate => 2-Phospho-D-glycerate. D-Glycerate + ATP <=> 2-Phospho-D-glycerate + ADP (R08572, EC 2.7.1.165). Catalysed by glycerate 2-kinase: E2K99_10200.
- Glycerol <=> D-Glyceraldehyde. Glycerol + NADP+ <=> D-Glyceraldehyde + NADPH + H+ (R01041, EC 1.1.1.2). Catalysed by alcohol dehydrogenase (NADP+): E2K99_23620.
- Acyl-[acyl-carrier protein] => Acyl phosphate. Acyl-[acyl-carrier protein] + Orthophosphate <=> Acyl phosphate + Acyl-carrier protein (R12240, EC 2.3.1.274). Catalysed by phosphate acyltransferase: plsX (E2K99_09795).
